L-alanine degradation III

Organism: Solanum lycopersicum
Source: TomatoCyc table of 20230103 (computationally predicted pathway/genome database)

Identifier: ALANINE-DEG3-PWY
Pathway class: L-alanine Degradation
Evidence in the reference record: computational, experimental
References: PMID 19396236

Summary (from the reference record of this pathway):
Not much was known about alanine metabolism in plants until fairly recently. It has been shown that alanine is produced in large amounts and becomes one of the most abundant amino acids in plant roots under hypoxic conditions, and that alanine concentration decreases after the plants were returned to normal oxygen conditions. It is hypothesized that during hypoxia, alanine production maybe an effective mechanism used by plants to conserve nitrogen and carbon atoms that otherwise would be lost by anaerobic fermentation. Upon return to normal oxygen conditions, alanine degradation releases the stored nitrogen and carbon pools. alanine:oxoglutarate aminotransferase (AOAT) catalyzes a reversible reaction that is involved in both biosynthesis and degradation of alanine. The Arabidopsis genome has a gene family of four AOAT genes. Two of them, AOAT1 and AOAT2 (GGAT1 and GGAT2, respectively) were shown, by in vitro assay using recombinant proteins, have four aminotransferase activities, namely glutamate:glyoxylate aminotransferase, alanine:glyoxylate aminotransferase, glutamate:pyruvate aminotransferase and AOAT. The two recombinant proteins exhibited very similar Km values towards amino acid substrates glutamate and alanine, as well as the oxoacid substrates glyoxylate, pyruvate and 2-oxoglutarate. Among the four enzyme activities, glutamate:glyoxylate aminotransferase and alanine:glyoxylate aminotransferase activities were most drastically reduced in the AOAT1 knock-out plants indicating AOAT1 is primarily involved in photorespiration. In agreement with this, the enzyme is located in peroxisomes. AOAT3 (AlaAT2) is predicted located in the mitochondrion. AOAT4 (AlaAT1) is located in the cytosol. Expression of these genes is induced under hypoxic conditions. Comparison of the AOAT4 knock-out mutants with wild type plants for alanine concentration changes over hypoxic stress and the subsequent recovery indicated that AOAT4 is primarily involved in alanine breakdown during recovery from low oxygen stress. Alanine biosynthesis under hypoxia does not require AOAT4 activity. The in vivo role of AOAT2 and AOAT3 is not clear.

Reactions in order:
1. L-alanine + 2-oxoglutarate <=> pyruvate + L-glutamate (EC 2.6.1.2; ALANINE-AMINOTRANSFERASE-RXN)
   enzyme: glutamate—pyruvate aminotransferase, encoded by Solyc01g007940.4, Solyc01g017610.1, Solyc01g017620.1, Solyc03g123600.4, Solyc03g123610.4, Solyc05g013380.3, Solyc05g031600.3, Solyc06g063090.4

Genes (8): Solyc01g007940, Solyc01g017610, Solyc01g017620, Solyc03g123600, Solyc03g123610, Solyc05g013380, Solyc05g031600, Solyc06g063090
